Organism: Kibdelosporangium phytohabitans KLBMP1111, genome GCF_001302585.1 (Actinomycetota); 10 of 11 orthologous groups of one pathway present.

- IlvA, Threonine deaminase (COG1171; EC 4.3.1.19): AOZ06_RS02590 (WP_054296373.1, 315 aa), AOZ06_RS19460 (WP_083472668.1, 417 aa), AOZ06_RS19600 (WP_054290732.1, 319 aa), AOZ06_RS24155 (WP_054291486.1, 321 aa), AOZ06_RS38230 (WP_054293830.1, 307 aa), AOZ06_RS48700 (WP_054295591.1, 306 aa), AOZ06_RS51615 (WP_054296077.1, 325 aa)
- IlvB, Acetolactate synthase large subunit (COG0028; EC 2.2.1.6): AOZ06_RS08815 (WP_054288986.1, 577 aa), AOZ06_RS12380 (WP_054289563.1, 514 aa), AOZ06_RS21820 (WP_236952335.1, 537 aa), AOZ06_RS24855 (WP_083471901.1, 626 aa), AOZ06_RS31175 (WP_054292662.1, 550 aa), AOZ06_RS31410 (WP_054292700.1, 526 aa), AOZ06_RS32660 (WP_054292908.1, 536 aa), AOZ06_RS33780 (WP_083472105.1, 578 aa), AOZ06_RS34725 (WP_054293245.1, 594 aa), AOZ06_RS36605 (WP_054293559.1, 533 aa), AOZ06_RS39940 (WP_054294110.1, 536 aa), AOZ06_RS45345 (WP_236951943.1, 580 aa)
- IlvH, Acetolactate synthase small subunit (COG0440; EC 2.2.1.6): AOZ06_RS45340 (WP_054295020.1, 168 aa)
- IlvC, Ketol-acid reductoisomerase (COG0059; EC 1.1.1.86): AOZ06_RS45335 (WP_054295019.1, 337 aa)
- IlvD, Dihydroxyacid dehydratase (COG0129; EC 4.2.1.9): AOZ06_RS13995 (WP_236952209.1, 615 aa), AOZ06_RS15630 (WP_054290060.1, 554 aa), AOZ06_RS20530 (WP_054290888.1, 570 aa), AOZ06_RS45355 (WP_054295023.1, 613 aa)
- LeuA, Isopropylmalate synthase (COG0119; EC 2.3.3.13): AOZ06_RS01330 (WP_054287723.1, 594 aa), AOZ06_RS30290 (WP_054292519.1, 311 aa), AOZ06_RS30345 (WP_054292528.1, 402 aa), AOZ06_RS42820 (WP_054294590.1, 335 aa), AOZ06_RS45310 (WP_054295015.1, 543 aa), AOZ06_RS48350 (WP_054295525.1, 309 aa)
- LeuC, 3-isopropylmalate dehydratase large subunit (COG0065; EC 4.2.1.33): AOZ06_RS45250 (WP_054295007.1, 478 aa)
- LeuD, 3-isopropylmalate dehydratase small subunit (COG0066; EC 4.2.1.33): AOZ06_RS45245 (WP_054295006.1, 197 aa)
- IlvE, Branched-chain amino acid aminotransferase (COG0115; EC 2.6.1.42): AOZ06_RS13390 (WP_054289680.1, 363 aa), AOZ06_RS18945 (WP_063810066.1, 269 aa), AOZ06_RS51160 (WP_054297530.1, 265 aa), AOZ06_RS51465 (WP_054296050.1, 280 aa)
- AspB, Alanine aminotransferase (COG0436; EC 2.6.1.2): AOZ06_RS06660 (WP_054296461.1, 361 aa), AOZ06_RS20945 (WP_054290959.1, 418 aa), AOZ06_RS25750 (WP_054291753.1, 390 aa), AOZ06_RS41580 (WP_054294392.1, 375 aa), AOZ06_RS41590 (WP_218921867.1, 359 aa), AOZ06_RS50065 (WP_054295820.1, 408 aa), AOZ06_RS50760 (WP_054297517.1, 374 aa), AOZ06_RS51815 (WP_054296113.1, 382 aa)
Not found in this genome: TyrB (COG1448)

Pathway or system: Isoleucine, leucine, valine biosynthesis.
